L-lysine degradation via saccharopine pathway in Reichenbachiella agariperforans

Class: Amino-acid degradation. Proteins placed by automatic annotation (unreviewed entries).

Sub-pathway: glutaryl-CoA from L-lysine
Step 6 of 6: dihydrolipoyllysine-residue succinyltransferase (EC 2.3.1.61). Genes: SAMN04488028_104329 (A0A1M6RXZ5)
  N(6)-[(R)-dihydrolipoyl]-L-lysyl-[protein] + succinyl-CoA = N(6)-[(R)-S(8)-succinyldihydrolipoyl]-L-lysyl-[protein] + CoA [RHEA:15213]
